A KEGG organism pathway
Organism: Streptomyces yangpuensis (Prokaryotes > Bacteria > Actinomycetota > Streptomyces)
Projected from a reference pathway through KEGG orthologs, so not all of it need apply to this organism.

Reaction sequence 1 (genes listed for only part of it):
(1) Geranylgeranyl diphosphate => Prephytoene diphosphate. 2 Geranylgeranyl diphosphate <=> Diphosphate + Prephytoene diphosphate (R02065, EC 2.5.1.32). Catalysed by 15-cis-phytoene synthase: NRK68_02190, hpnD (NRK68_28720), NRK68_31845.
(2) Prephytoene diphosphate => 15-cis-Phytoene. Prephytoene diphosphate <=> Diphosphate + 15-cis-Phytoene (R04218, EC 2.5.1.32). Catalysed by 15-cis-phytoene synthase: NRK68_02190, hpnD, NRK68_31845.
(3) 15-cis-Phytoene => 15,9'-dicis-Phytofluene. Reaction R09653. No gene is listed for this step.
(4) 15,9'-dicis-Phytofluene => 9,15,9'-tricis-zeta-Carotene. Reaction R09654. No gene is listed for this step.
(5) 9,15,9'-tricis-zeta-Carotene => 9,9'-dicis-zeta-Carotene. Reaction R09655. No gene is listed for this step.
(6) 9,9'-dicis-zeta-Carotene => 7,9,9'-tricis-Neurosporene. Reaction R09656. No gene is listed for this step.
(7) 7,9,9'-tricis-Neurosporene => 7,9,7',9'-tetracis-Lycopene. Reaction R09658. No gene is listed for this step.
(8) 7,9,7',9'-tetracis-Lycopene => Lycopene. Reaction R07512. No gene is listed for this step.
(9) From the product of step 2: 15-cis-Phytoene => all-trans-Phytofluene. 15-cis-Phytoene + Acceptor <=> all-trans-Phytofluene + Reduced acceptor (R09692, EC 1.3.99.28, 1.3.99.29, 1.3.99.31). Catalysed by phytoene desaturase: NRK68_02185.
(10) all-trans-Phytofluene => all-trans-zeta-Carotene. all-trans-Phytofluene + Acceptor <=> all-trans-zeta-Carotene + Reduced acceptor (R04787, EC 1.3.99.28, 1.3.99.29, 1.3.99.31). Catalysed by phytoene desaturase: NRK68_02185.
(11) all-trans-zeta-Carotene => all-trans-Neurosporene. all-trans-zeta-Carotene + Reduced acceptor + Oxygen <=> all-trans-Neurosporene + 2 H2O + Acceptor (R04798, EC 1.3.99.26, 1.3.99.28, 1.3.99.31). Catalysed by phytoene desaturase: NRK68_02185.
(12) all-trans-Neurosporene => Lycopene. all-trans-Neurosporene + Reduced acceptor + Oxygen <=> Lycopene + Acceptor + 2 H2O (R04800, EC 1.3.99.26, 1.3.99.31). Catalysed by phytoene desaturase: NRK68_02185.

Reaction sequence 2 (genes listed for only part of it):
(1) Lycopene <=> gamma-Carotene (R05341, EC 5.5.1.19). Catalysed by lycopene beta-cyclase: NRK68_02175.
(2) gamma-Carotene <=> beta-Carotene (R03824, EC 5.5.1.19). Catalysed by lycopene beta-cyclase: NRK68_02175.
(3) beta-Carotene => beta-Cryptoxanthin. Reaction R07558. No gene is listed for this step.
(4) beta-Cryptoxanthin => Zeaxanthin. Reaction R07559. No gene is listed for this step.

Further reactions:
- delta-Carotene <=> alpha-Carotene (R06962, EC 5.5.1.19). Catalysed by lycopene beta-cyclase: NRK68_02175.
- Prephytoene diphosphate => 15-cis-Phytoene. Prephytoene diphosphate <=> all-trans-Phytoene + Diphosphate (R07270, EC 2.5.1.32). Catalysed by 15-cis-phytoene synthase: NRK68_02190, hpnD, NRK68_31845.
- all-trans-Neurosporene <=> beta-Zeacarotene (R04801, EC 5.5.1.19). Catalysed by lycopene beta-cyclase: NRK68_02175.
- beta-Zeacarotene <=> 7,8-Dihydro-beta-carotene (R07856, EC 5.5.1.19). Catalysed by lycopene beta-cyclase: NRK68_02175.
- gamma-Carotene => Chlorobactene. gamma-Carotene + 2 Acceptor <=> Chlorobactene + 2 Reduced acceptor (R07541, EC 1.3.99.39). Catalysed by carotenoid phi-ring synthase / carotenoid chi-ring synthase: NRK68_02165.
- beta-Carotene => beta-Isorenieratene. beta-Carotene + 2 Acceptor <=> beta-Isorenieratene + 2 Reduced acceptor (R07857, EC 1.3.99.39). Catalysed by carotenoid phi-ring synthase / carotenoid chi-ring synthase: NRK68_02165.
- beta-Isorenieratene => Isorenieratene. beta-Isorenieratene + 2 Acceptor <=> Isorenieratene + 2 Reduced acceptor (R07858, EC 1.3.99.39). Catalysed by carotenoid phi-ring synthase / carotenoid chi-ring synthase: NRK68_02165.

The pathway described above: Carotenoid biosynthesis - Streptomyces yangpuensis
KEGG pathway syan00906
Class: Metabolism > Metabolism of terpenoids and polyketides

Modules complete in this genome:
- Lycopene biosynthesis, geranylgeranyl-PP => lycopene (M00097)
